Tetrahydrofolylpolyglutamate biosynthesis in Daphnia galeata

Class: Cofactor biosynthesis. Proteins placed by automatic annotation (unreviewed entries).

Member: tetrahydrofolate synthase (EC 6.3.2.17). Genes: DGAL_LOCUS3226 (A0A8J2RJC5)
  (6S)-5,6,7,8-tetrahydrofolyl-(gamma-L-Glu)(n) + L-glutamate + ATP = (6S)-5,6,7,8-tetrahydrofolyl-(gamma-L-Glu)(n+1) + ADP + phosphate + H(+) [RHEA:10580]
